MapMan bin: Protein homeostasis > ubiquitin-proteasome system > 26S proteasome > 20S core particle > alpha-type components
Species: Allium sativum
Database: MapMan bin assignment (PLAZA 5.0)
Identifier: 19.2.5.1.1
Parent bin: Protein homeostasis > ubiquitin-proteasome system > 26S proteasome > 20S core particle
Child terms with annotated genes: Protein homeostasis > ubiquitin-proteasome system > 26S proteasome > 20S core particle > alpha-type components > component alpha type-1 (2); Protein homeostasis > ubiquitin-proteasome system > 26S proteasome > 20S core particle > alpha-type components > component alpha type-2 (1); Protein homeostasis > ubiquitin-proteasome system > 26S proteasome > 20S core particle > alpha-type components > component alpha type-3 (3); Protein homeostasis > ubiquitin-proteasome system > 26S proteasome > 20S core particle > alpha-type components > component alpha type-4 (2); Protein homeostasis > ubiquitin-proteasome system > 26S proteasome > 20S core particle > alpha-type components > component alpha type-5 (6); Protein homeostasis > ubiquitin-proteasome system > 26S proteasome > 20S core particle > alpha-type components > component alpha type-6 (3); Protein homeostasis > ubiquitin-proteasome system > 26S proteasome > 20S core particle > alpha-type components > component alpha type-7 (2)

Protein homeostasis > ubiquitin-proteasome system > 26S proteasome > 20S core particle > alpha-type components > component alpha type-1 (2):
Asa4G02395, Asa7G05173

Protein homeostasis > ubiquitin-proteasome system > 26S proteasome > 20S core particle > alpha-type components > component alpha type-2 (1):
Asa5G01506

Protein homeostasis > ubiquitin-proteasome system > 26S proteasome > 20S core particle > alpha-type components > component alpha type-3 (3):
Asa1G02244, Asa3G02759, Asa3G02758

Protein homeostasis > ubiquitin-proteasome system > 26S proteasome > 20S core particle > alpha-type components > component alpha type-4 (2):
Asa2G01677, Asa7G03159

Protein homeostasis > ubiquitin-proteasome system > 26S proteasome > 20S core particle > alpha-type components > component alpha type-5 (6):
- Asa5G03983
- Asa7G02608
- Asa4G03104
- Asa4G01011
- Asa3G00536
- Asa4G02096

Protein homeostasis > ubiquitin-proteasome system > 26S proteasome > 20S core particle > alpha-type components > component alpha type-6 (3):
- Asa8G05436
- Asa8G05081
- Asa3G01348

Protein homeostasis > ubiquitin-proteasome system > 26S proteasome > 20S core particle > alpha-type components > component alpha type-7 (2):
Asa3G01580, Asa7G07204
